MapMan bin: RNA processing > RNA modification > thiolation > CTU1-URM1 pathway > CTU1-CTU2 tRNA thiouridylase complex
Species: Chara braunii
Database: MapMan bin assignment (PLAZA 5.0)
Identifier: 16.5.5.1.4
Parent bin: RNA processing > RNA modification > thiolation > CTU1-URM1 pathway
Child terms with annotated genes: RNA processing > RNA modification > thiolation > CTU1-URM1 pathway > CTU1-CTU2 tRNA thiouridylase complex > component CTU1 (1); RNA processing > RNA modification > thiolation > CTU1-URM1 pathway > CTU1-CTU2 tRNA thiouridylase complex > component CTU2 (1)

RNA processing > RNA modification > thiolation > CTU1-URM1 pathway > CTU1-CTU2 tRNA thiouridylase complex > component CTU1 (1):
CBR_g55299

RNA processing > RNA modification > thiolation > CTU1-URM1 pathway > CTU1-CTU2 tRNA thiouridylase complex > component CTU2 (1):
CBR_g982
